Pathway: Aminoacyl-tRNA biosynthesis - Microbulbifer agarilyticus
KEGG pathway maga00970
Organism: Microbulbifer agarilyticus (Prokaryotes > Bacteria > other Gammaproteobacteria > Microbulbifer)
Projected from a reference pathway through KEGG orthologs, so not all of it need apply to this organism.
Only part of this genome's gene assignments is listed here.
Class: Genetic Information Processing > Translation

[Reactions]
- L-Tyrosine => L-Tyrosyl-tRNA(Tyr). ATP + L-Tyrosine + tRNA(Tyr) <=> AMP + Diphosphate + L-Tyrosyl-tRNA(Tyr) (R02918, EC 6.1.1.1). Catalysed by tyrosyl-tRNA synthetase: Mag101_15680.
- L-Alanine => L-Alanyl-tRNA. ATP + L-Alanine + tRNA(Ala) <=> AMP + Diphosphate + L-Alanyl-tRNA (R03038, EC 6.1.1.7). Catalysed by alanyl-tRNA synthetase: Mag101_12170.
- L-Arginine => L-Arginyl-tRNA(Arg). ATP + L-Arginine + tRNA(Arg) <=> AMP + Diphosphate + L-Arginyl-tRNA(Arg) (R03646, EC 6.1.1.19). Catalysed by arginyl-tRNA synthetase: Mag101_04395.
- L-Asparagine => L-Asparaginyl-tRNA(Asn). ATP + L-Asparagine + tRNA(Asn) <=> AMP + Diphosphate + L-Asparaginyl-tRNA(Asn) (R03648, EC 6.1.1.22). Catalysed by asparaginyl-tRNA synthetase: Mag101_08820.
- L-Asparaginyl-tRNA(Asn) => L-Aspartyl-tRNA(Asn). L-Asparaginyl-tRNA(Asn) + L-Glutamate + Orthophosphate + ADP <=> L-Aspartyl-tRNA(Asn) + L-Glutamine + ATP + H2O (R04212, EC 6.3.5.6). Catalysed by aspartyl-tRNA(Asn)/glutamyl-tRNA(Gln) amidotransferase subunit A: Mag101_04630; aspartyl-tRNA(Asn)/glutamyl-tRNA(Gln) amidotransferase subunit B: gatB (Mag101_04625); aspartyl-tRNA(Asn)/glutamyl-tRNA(Gln) amidotransferase subunit C: Mag101_04635.
- L-Cysteine => L-Cysteinyl-tRNA(Cys). ATP + L-Cysteine + tRNA(Cys) <=> AMP + Diphosphate + L-Cysteinyl-tRNA(Cys) (R03650, EC 6.1.1.16). Catalysed by cysteinyl-tRNA synthetase: Mag101_07195.
- L-Glutamine => Glutaminyl-tRNA. ATP + L-Glutamine + tRNA(Gln) <=> AMP + Diphosphate + Glutaminyl-tRNA (R03652, EC 6.1.1.18). Catalysed by glutaminyl-tRNA synthetase: Mag101_07190.
- Glutaminyl-tRNA => L-Glutamyl-tRNA(Gln). Glutaminyl-tRNA + L-Glutamate + Orthophosphate + ADP <=> L-Glutamyl-tRNA(Gln) + L-Glutamine + ATP + H2O (R03905, EC 6.3.5.7). Catalysed by aspartyl-tRNA(Asn)/glutamyl-tRNA(Gln) amidotransferase subunit A: Mag101_04630; aspartyl-tRNA(Asn)/glutamyl-tRNA(Gln) amidotransferase subunit B: gatB; aspartyl-tRNA(Asn)/glutamyl-tRNA(Gln) amidotransferase subunit C: Mag101_04635.
- Glycine => Glycyl-tRNA(Gly). ATP + Glycine + tRNA(Gly) <=> AMP + Diphosphate + Glycyl-tRNA(Gly) (R03654, EC 6.1.1.14). Catalysed by glycyl-tRNA synthetase alpha chain: Mag101_00055; glycyl-tRNA synthetase beta chain: Mag101_00050.
- L-Histidine => L-Histidyl-tRNA(His). ATP + L-Histidine + tRNA(His) <=> AMP + Diphosphate + L-Histidyl-tRNA(His) (R03655, EC 6.1.1.21). Catalysed by histidyl-tRNA synthetase: Mag101_13095.
- L-Isoleucine => L-Isoleucyl-tRNA(Ile). ATP + L-Isoleucine + tRNA(Ile) <=> AMP + Diphosphate + L-Isoleucyl-tRNA(Ile) (R03656, EC 6.1.1.5). Catalysed by isoleucyl-tRNA synthetase: Mag101_14490.
- L-Leucine => L-Leucyl-tRNA. ATP + L-Leucine + tRNA(Leu) <=> AMP + Diphosphate + L-Leucyl-tRNA (R03657, EC 6.1.1.4). Catalysed by leucyl-tRNA synthetase: Mag101_12900.
- L-Lysine => L-Lysyl-tRNA. ATP + L-Lysine + tRNA(Lys) <=> AMP + Diphosphate + L-Lysyl-tRNA (R03658, EC 6.1.1.6). Catalysed by lysyl-tRNA synthetase, class II: Mag101_10690.
- L-Methionine => L-Methionyl-tRNA. ATP + L-Methionine + tRNA(Met) <=> AMP + Diphosphate + L-Methionyl-tRNA (R03659, EC 6.1.1.10). Catalysed by methionyl-tRNA synthetase: metG (Mag101_14035).
- L-Methionyl-tRNA + 10-Formyltetrahydrofolate <=> Tetrahydrofolate + N-Formylmethionyl-tRNA (R03940, EC 2.1.2.9). Catalysed by methionyl-tRNA formyltransferase: Mag101_00090.
- L-Phenylalanine => L-Phenylalanyl-tRNA(Phe). ATP + L-Phenylalanine + tRNA(Phe) <=> AMP + Diphosphate + L-Phenylalanyl-tRNA(Phe) (R03660, EC 6.1.1.20). Catalysed by phenylalanyl-tRNA synthetase alpha chain: Mag101_10025; phenylalanyl-tRNA synthetase beta chain: Mag101_10020.
- L-Proline => L-Prolyl-tRNA(Pro). ATP + L-Proline + tRNA(Pro) <=> AMP + Diphosphate + L-Prolyl-tRNA(Pro) (R03661, EC 6.1.1.15). Catalysed by prolyl-tRNA synthetase: Mag101_13925.
- L-Serine => L-Seryl-tRNA(Ser). ATP + L-Serine + tRNA(Ser) <=> AMP + Diphosphate + L-Seryl-tRNA(Ser) (R03662, EC 6.1.1.11). Catalysed by seryl-tRNA synthetase: Mag101_08575.
- L-Threonine => L-Threonyl-tRNA(Thr). ATP + L-Threonine + tRNA(Thr) <=> AMP + Diphosphate + L-Threonyl-tRNA(Thr) (R03663, EC 6.1.1.3). Catalysed by threonyl-tRNA synthetase: Mag101_10045.
- L-Tryptophan => L-Tryptophanyl-tRNA(Trp). ATP + L-Tryptophan + tRNA(Trp) <=> AMP + Diphosphate + L-Tryptophanyl-tRNA(Trp) (R03664, EC 6.1.1.2). Catalysed by tryptophanyl-tRNA synthetase: Mag101_10455.
- L-Valine => L-Valyl-tRNA(Val). ATP + L-Valine + tRNA(Val) <=> AMP + Diphosphate + L-Valyl-tRNA(Val) (R03665, EC 6.1.1.9). Catalysed by valyl-tRNA synthetase: Mag101_12765.
- L-Aspartate => L-Aspartyl-tRNA(Asp). tRNA(Asp) + L-Aspartate + ATP <=> L-Aspartyl-tRNA(Asp) + Diphosphate + AMP (R05577, EC 6.1.1.12). Catalysed by aspartyl-tRNA synthetase: Mag101_13910.
- L-Glutamate => L-Glutamyl-tRNA(Glu). tRNA(Glu) + L-Glutamate + ATP <=> L-Glutamyl-tRNA(Glu) + Diphosphate + AMP (R05578, EC 6.1.1.17). Catalysed by glutamyl-tRNA synthetase: Mag101_04225.
- L-Serine => L-Seryl-tRNA(Sec). ATP + L-Serine + tRNA(Sec) <=> AMP + Diphosphate + L-Seryl-tRNA(Sec) (R08218, EC 6.1.1.11). Catalysed by seryl-tRNA synthetase: Mag101_08575.

[Other genes on the map]
- Mag101_07265: tRNA-His [K14226]
- Mag101_12145: tRNA-Ile [K14227]
- Mag101_14960: tRNA-Thr [K14234]
